Pathway: Two-component system - Pseudorhodobacter turbinis
KEGG pathway pseb02020
Organism: Pseudorhodobacter turbinis (Prokaryotes > Bacteria > Alphaproteobacteria > Pseudorhodobacter)
Derived from the reference map by orthology, which does not show that the pathway is active here.
Class: Environmental Information Processing > Signal transduction

## Interactions and regulation (reference wiring, genes placed by orthology)
Orthophosphate is linked to EOK75_04435 [phoR] (relation type not given).
EOK75_04435 [phoR] activates phoB/EOK75_05120 [phoB] by phosphorylation.
Potassium cation is linked to EOK75_13360 [envZ] (relation type not given).
EOK75_13360 [envZ] activates EOK75_07665 [ompR] by phosphorylation.
EOK75_01000 [baeS] activates EOK75_00995 [baeR] by phosphorylation.
Trimethylamine N-oxide is linked to EOK75_07415 [torS] (relation type not given).
EOK75_07415 [torS] activates EOK75_07410 [torR] by phosphorylation.
Ubiquinone/Menaquinone/2-Demethylmenaquinone inhibits EOK75_19960 [arcB].
EOK75_19960 [arcB] activates EOK75_00230 [arcA]/EOK75_01760 [arcA] by phosphorylation.
EOK75_20050 [tctE] activates EOK75_20055 [tctD] by phosphorylation.
EOK75_20055 [tctD] induces expression of EOK75_16520 [tctA] group (EOK75_16520 [tctA], EOK75_17795 [tctA], EOK75_08820 [tctA], EOK75_20065 [tctA]), EOK75_16525 [tctB]/EOK75_17790 [tctB]/EOK75_08815 [tctB] and EOK75_16530 [tctC]/EOK75_20060 [tctC].
EOK75_12095 [glnD] activates EOK75_00830 [glnB].
EOK75_00830 [glnB] activates EOK75_02815 [glnL].
EOK75_02815 [glnL] activates EOK75_02820 [glnG] by phosphorylation.
EOK75_02820 [glnG] induces expression of glnA group (glnA, EOK75_19895 [glnA], EOK75_12515 [glnA], EOK75_12535 [glnA], EOK75_08835 [glnA]).
Nitrogen is linked to EOK75_02815 [glnL] and EOK75_02825 [ntrY] (relation type not given).
EOK75_02825 [ntrY] activates EOK75_02830 [ntrX] by phosphorylation.
Succinate/(S)-Malate/L-Aspartate is linked to EOK75_03815 [dctB]/EOK75_02880 [dctB] (relation type not given).
EOK75_03815 [dctB]/EOK75_02880 [dctB] activates EOK75_03820 [dctD] by phosphorylation.
EOK75_15195 [chvG] activates EOK75_15200 [chvI] by phosphorylation.
EOK75_13635 [cckA] activates EOK75_09990 [chpT] by phosphorylation.
EOK75_09990 [chpT] activates EOK75_13945 [ctrA] by phosphorylation.
EOK75_11855 [pleD] is linked to 3',5'-Cyclic diGMP (relation type not given).
EOK75_08965 [regB] activates EOK75_08955 [regA] by phosphorylation.
EOK75_08955 [regA] induces expression of EOK75_11140 [CYC]/EOK75_14370 [CYC], petA, EOK75_10820 [CYTB], EOK75_10825 [CYC1], ccoN, ccoO, EOK75_09770 [ccoQ], ccoP, EOK75_17905 [cydA], cydB and cydX.

## Genes
EOK75_04435: two-component sensor histidine kinase [K07636; EC 2.7.13.3]
phoB (EOK75_04445): phosphate regulon transcriptional regulatory protein PhoB [K07657]
EOK75_05120: response regulator transcription factor [K07657]
EOK75_04430: PstS family phosphate ABC transporter substrate-binding protein [K02040]
EOK75_13360: HAMP domain-containing protein [K07638; EC 2.7.13.3]
EOK75_07665: response regulator transcription factor [K07659]
EOK75_04695: Do family serine endopeptidase [K04771; EC 3.4.21.107]
EOK75_01000: HAMP domain-containing protein [K07642; EC 2.7.13.3]
EOK75_00995: response regulator [K07664]
EOK75_05735: flagellin [K02406]
motA (EOK75_08190): flagellar motor stator protein MotA [K02556]
EOK75_07415: response regulator [K07647; EC 2.7.13.3]
EOK75_07410: response regulator [K07772]
EOK75_19960: response regulator [K07648; EC 2.7.13.3]
EOK75_00230: response regulator [K07773]
EOK75_01760: response regulator [K07773]
EOK75_20050: sensor histidine kinase [K07649; EC 2.7.13.3]
EOK75_20055: response regulator transcription factor [K07774]
EOK75_16520: C4-dicarboxylate ABC transporter permease [K07793]
EOK75_17795: C4-dicarboxylate ABC transporter permease [K07793]
EOK75_08820: tripartite tricarboxylate transporter permease [K07793]
EOK75_20065: tricarboxylate transporter [K07793]
EOK75_16525: tripartite tricarboxylate transporter TctB family protein [K07794]
EOK75_17790: tripartite tricarboxylate transporter TctB family protein [K07794]
EOK75_08815: tripartite tricarboxylate transporter TctB family protein [K07794]
EOK75_16530: tripartite tricarboxylate transporter substrate binding protein [K07795]
EOK75_20060: tricarboxylate transporter [K07795]
EOK75_10025: heme A synthase [K02259; EC 1.17.99.9]
dnaA (EOK75_05830): chromosomal replication initiator protein DnaA [K02313]
EOK75_15195: histidine kinase [K14980; EC 2.7.13.3]
EOK75_15200: response regulator transcription factor [K14981]
EOK75_18905: CoA ester lyase [K01644; EC 4.1.3.34]
EOK75_05405: LuxR family transcriptional regulator [K07782]
EOK75_10800: fatty acid desaturase [K10255; EC 1.14.19.23, 1.14.19.45]
cpaB (EOK75_16445): Flp pilus assembly protein CpaB [K02279]
EOK75_16450: type II and III secretion system protein family protein [K02280]
EOK75_16460: pilus assembly protein CpaE [K02282]
EOK75_16465: CpaF family protein [K02283; EC 7.4.2.8]
EOK75_16470: pilus assembly protein TadB [K12510]
EOK75_16475: type II secretion system F family protein [K12511]
EOK75_12095: [protein-PII] uridylyltransferase [K00990; EC 2.7.7.59]
EOK75_00830: P-II family nitrogen regulator [K04751]
EOK75_02815: PAS domain-containing protein [K07708; EC 2.7.13.3]
EOK75_02820: response regulator [K07712]
glnA (EOK75_00825): type I glutamate--ammonia ligase [K01915; EC 6.3.1.2]
EOK75_19895: glutamine synthetase [K01915; EC 6.3.1.2]
EOK75_12515: glutamine synthetase [K01915; EC 6.3.1.2]
EOK75_12535: glutamine synthetase [K01915; EC 6.3.1.2]
EOK75_08835: glutamine synthetase [K01915; EC 6.3.1.2]
EOK75_02825: PAS domain-containing sensor histidine kinase [K13598; EC 2.7.13.3]
EOK75_02830: sigma-54-dependent Fis family transcriptional regulator [K13599]
EOK75_02420: short-chain fatty acid transporter [K02106]
EOK75_07855: thiolase family protein [K00626; EC 2.3.1.9]
EOK75_11245: acetyl-CoA C-acetyltransferase [K00626; EC 2.3.1.9]
EOK75_08220: acetyl-CoA C-acyltransferase [K00626; EC 2.3.1.9]
EOK75_15505: acetyl-CoA C-acetyltransferase [K00626; EC 2.3.1.9]
EOK75_03815: sensor histidine kinase [K10125; EC 2.7.13.3]
EOK75_02880: sensor histidine kinase [K10125; EC 2.7.13.3]
EOK75_03820: sigma-54-dependent Fis family transcriptional regulator [K10126]
rpoN (EOK75_17325): RNA polymerase factor sigma-54 [K03092]
EOK75_11855: diguanylate cyclase [K02488; EC 2.7.7.65]
EOK75_13635: response regulator [K13587; EC 2.7.13.3]
EOK75_09990: histidine phosphotransferase [K13588]
EOK75_13945: response regulator transcription factor [K13584]
EOK75_15940: TRAP transporter large permease [K11690]
EOK75_09635: TRAP transporter large permease [K11690]
EOK75_02175: TRAP transporter large permease [K11690]
EOK75_19915: TRAP transporter large permease [K11690]
EOK75_04400: TRAP transporter large permease [K11690]
EOK75_08965: ActS/PrrB/RegB family redox-sensitive histidine kinase [K15011; EC 2.7.13.3]
EOK75_08955: ActR/PrrA/RegA family redox response regulator transcription factor [K15012]
petA (EOK75_10815): ubiquinol-cytochrome c reductase iron-sulfur subunit [K00411; EC 7.1.1.8]
EOK75_10820: cytochrome b [K00412]
EOK75_10825: cytochrome c1 [K00413]
EOK75_11140: cytochrome c family protein [K08738]
EOK75_14370: cytochrome C [K08738]
ccoN (EOK75_09760): cytochrome-c oxidase, cbb3-type subunit I [K00404; EC 7.1.1.9]
ccoO (EOK75_09765): cytochrome-c oxidase, cbb3-type subunit II [K00405]
EOK75_09770: cbb3-type cytochrome c oxidase subunit 3 [K00407]
ccoP (EOK75_09775): cytochrome-c oxidase, cbb3-type subunit III [K00406]
EOK75_17905: cytochrome bd-I ubiquinol oxidase subunit CydA [K00425; EC 7.1.1.7]
cydB (EOK75_17910): cytochrome d ubiquinol oxidase subunit II [K00426; EC 7.1.1.7]
cydX (EOK75_17915): cytochrome bd-I oxidase subunit CydX [K00424; EC 7.1.1.7]
EOK75_03390: TolC family outer membrane protein [K12340]
EOK75_08710: polysaccharide export protein [K01991]
EOK75_20300: polysaccharide export protein [K01991]
EOK75_04895: polysaccharide export protein [K01991]
EOK75_19760: polysaccharide export protein [K01991]
EOK75_08670: Hpt domain-containing protein [K20976]
